Heme O biosynthesis in Kordiimonas lacus

Class: Porphyrin-containing compound metabolism. Proteins placed by automatic annotation (unreviewed entries).

Sub-pathway: heme O from protoheme
Step 1 of 1: heme o synthase (EC 2.5.1.141). Genes: ctaB (SAMN04488071_2367, A0A1G7B7D4)
  heme b + (2E,6E)-farnesyl diphosphate + H2O = Fe(II)-heme o + diphosphate [RHEA:28070]
